# Coenzyme metabolism > prenylquinone biosynthesis > solanesyl diphosphate synthase activities > solanesyl diphosphate synthase (SPS1/2)

Organism: Musa acuminata
Source: MapMan bin assignment (PLAZA 5.0)

Genes assigned to this bin (1):
- Ma06_g28850

Identifier: 7.8.2.1
Parent bin: Coenzyme metabolism > prenylquinone biosynthesis > solanesyl diphosphate synthase activities
